Reactions with no subsystem in Coccidioides immitis (strain RS)
Subsystem of Path2Models BMID000000141846, a genome-scale metabolic model of Coccidioides immitis (strain RS). It holds 25 reactions and 39 genes.

1. O3-acetyl-L-serine:thiosulfate 2-amino-2-carboxyethyltransferase (reducing, L-cysteine-forming) (MNXR15807_i), EC 2.5.1.47, 2.5.1.49, 4.2.99.8
   H(+) + thioredoxin + trioxidosulfanidosulfate(1-) + O-acetyl-L-serine zwitterion ⇌ thioredoxin disulfide + acetate + L-cysteine zwitterion + HSO(3)(-)  (intracellular)
   Genes: CIMG_04274 or CIMG_06430 or CIMG_06302
   KEGG R04859

2. citrate oxaloacetate-lyase (forming acetate from the pro-S carboxymethyl group of citrate) (MNXR1171_i), EC 4.1.3.6
   citrate ⇌ acetate + oxaloacetate  (intracellular)
   Genes: CIMG_06294 or CIMG_09690 or CIMG_09691 or CIMG_10114
   KEGG R00362

3. R02508 (MNXR15065_i), EC 2.5.1.48
   H(+) + succinate(2-) + cystathionine ⇌ L-cysteine zwitterion + O-succinyl-L-homoserinate(1-)  (intracellular)
   Genes: CIMG_02107 or CIMG_03169
   KEGG R02508

4. R03157 (MNXR15262_i), EC 3.1.2.4, 6.2.1.-
   CoA + ATP + 3-hydroxypropanoate ⇌ 3-hydroxypropanoyl-CoA(4-) + ADP + phosphate  (intracellular)
   Genes: CIMG_09279
   KEGG R03157

5. methanol:hydrogen-peroxide oxidoreductase (MNXR4427_i), EC 1.11.1.21, 1.11.1.6, 1.11.1.7
   2 H2O + formaldehyde ⇌ methanol + hydrogen peroxide  (intracellular)
   Genes: CIMG_04336 or CIMG_10158
   KEGG R00602

6. Cystathionine L-homocysteine-lyase (deaminating) (MNXR14767_i), EC 4.4.1.8
   H2O + cystathionine ⇌ homocysteine zwitterion + NH4(+) + pyruvate  (intracellular)
   Genes: CIMG_08682
   KEGG R01285

7. 2-Acetolactate pyruvate-lyase (carboxylating) (MNXR56370_i), EC 2.2.1.6
   pyruvate + 2-Hydroxyethyl-ThPP ⇌ H(+) + 2-acetyllactate + Thiamine diphosphate  (intracellular)
   Genes: CIMG_03584 or CIMG_04081
   KEGG R03050, R04672

8. pyruvate:NAD+ 2-oxidoreductase (CoA-acetylating) (MNXR4132_i), EC 1.2.1.-, 1.2.1.51, 1.2.4.1, 1.8.1.4, 2.3.1.12
   CoA + pyruvate + NAD(+) ⇌ NADH(2-) + CO(2) + acetyl-CoA(4-)  (intracellular)
   Genes: CIMG_02447 or CIMG_05459 or CIMG_05551 or CIMG_08468
   KEGG R00209

9. Acetyl-CoA:carbon-dioxide ligase (ADP-forming) (MNXR48676_i), EC 6.4.1.2
   acetyl-CoA(4-) + Carboxybiotin-carboxyl-carrier protein ⇌ malonyl-CoA(5-) + Holo-[carboxylase]  (intracellular)
   Genes: CIMG_00827
   KEGG R04386

10. biotin-carboxyl-carrier-protein:carbon-dioxide ligase (ADP-forming) (MNXR48675_i), EC 6.3.4.14
   ATP + bicarbonate + Holo-[carboxylase] ⇌ Carboxybiotin-carboxyl-carrier protein + ADP + phosphate  (intracellular)
   Genes: CIMG_00827
   KEGG R04385

11. 3-methyl-2-oxobutanoate:[dihydrolipoyllysine-residue (2-methylpropanoyl)transferase] lipoyllysine 2-oxidoreductase (decarboxylating, acceptor-2-methylpropanoylating) (MNXR48459_i), EC 1.2.4.4
   H(+) + 3-methyl-2-oxobutanoate + Enzyme N6-(lipoyl)lysine ⇌ CO(2) + [Dihydrolipoyllysine-residue (2-methylpropanoyl)transferase] S-(2-methylpropanoyl)dihydrolipoyllysine  (intracellular)
   Genes: CIMG_01166 or CIMG_01357
   KEGG R01701

12. (S)-3-Methyl-2-oxopentanoate:[dihydrolipoyllysine-residue (2-methylpropanoyl)transferase] lipoyllysine 2-oxidoreductase (decarboxylating, acceptor-2-methylpropanoylating) (MNXR48658_i), EC 1.2.4.4
   H(+) + (S)-3-methyl-2-oxovalerate + Enzyme N6-(lipoyl)lysine ⇌ CO(2) + [Dihydrolipoyllysine-residue (2-methylpropanoyl)transferase] S-(2-methylbutanoyl)dihydrolipoyllysine  (intracellular)
   Genes: CIMG_01166 or CIMG_01357
   KEGG R04225

13. 4-methyl-2-oxopentanoate:[dihydrolipoyllysine-residue (2-methylpropanoyl)transferase] lipoyllysine 2-oxidoreductase (decarboxylating, acceptor-2-methylpropanoylating) (MNXR48460_i), EC 1.2.4.4
   H(+) + 4-methyl-2-oxopentanoate + Enzyme N6-(lipoyl)lysine ⇌ CO(2) + [Dihydrolipoyllysine-residue (2-methylpropanoyl)transferase] S-(3-methylbutanoyl)dihydrolipoyllysine  (intracellular)
   Genes: CIMG_01166 or CIMG_01357
   KEGG R01702

14. 2-Oxoglutarate dehydrogenase complex (MNXR595_i), EC 1.2.1.52, 1.2.4.2, 1.8.1.4, 2.3.1.61
   CoA + 2-oxoglutarate + NAD(+) ⇌ NADH(2-) + CO(2) + succinyl-CoA(5-)  (intracellular)
   Genes: CIMG_01597 or CIMG_02130 or CIMG_05551
   KEGG R08549

15. 2-oxoglutarate:[dihydrolipoyllysine-residue succinyltransferase]-lipoyllysine 2-oxidoreductase (decarboxylating, acceptor-succinylating) (MNXR48458_i), EC 1.2.4.2
   2 H(+) + 2-oxoglutarate + Enzyme N6-(lipoyl)lysine ⇌ CO(2) + [Dihydrolipoyllysine-residue succinyltransferase] S-succinyldihydrolipoyllysine  (intracellular)
   Genes: CIMG_01597 or CIMG_02130 or CIMG_05551
   KEGG R01700

16. (1R,2S)-1-hydroxybutane-1,2,4-tricarboxylate:NAD+ oxidoreductase (decarboxylating) (MNXR55811_i), EC 1.1.1.87
   H(+) + oxalo-glutarate ⇌ CO(2) + 2-oxoadipate(2-)  (intracellular)
   Genes: CIMG_08027
   KEGG R01936

17. RXN-13158.c (MNXR5662_i), EC 1.1.1.85
   NAD(+) + (2R,3S)-3-isopropylmalate(2-) ⇌ NADH(2-) + CO(2) + 4-methyl-2-oxopentanoate  (intracellular)
   Genes: CIMG_03106 or CIMG_08476
   KEGG R10052

18. 2-Propyn-1-al:NAD+ oxidoreductase (MNXR15207_i), EC 1.2.1.3
   H2O + prop-2-ynal + NAD(+) ⇌ 2 H(+) + NADH(2-) + propynoate  (intracellular)
   Genes: CIMG_09637 or CIMG_09805
   KEGG R02940

19. (1R,2S)-1-hydroxybutane-1,2,4-tricarboxylate:NAD+ oxidoreductase (decarboxylating) (MNXR55626_i), EC 1.1.1.155, 1.1.1.87
   H(+) + NADH(2-) + oxalo-glutarate ⇌ NAD(+) + (1R,2S)-homoisocitrate  (intracellular)
   Genes: CIMG_08027
   KEGG R04862

20. L-Histidinol:NAD+ oxidoreductase (MNXR2968_i), EC 1.1.1.23
   3 H(+) + 2 NADH(2-) + L-histidine zwitterion ⇌ L-histidinol(1+) + H2O + 2 NAD(+)  (intracellular)
   Genes: CIMG_03310
   KEGG R01158

21. citrate hydroxymutase (MNXR30608_i), EC 4.2.1.3
   isocitrate(3-) ⇌ citrate  (intracellular)
   Genes: CIMG_01729 or CIMG_04016
   KEGG R01324

22. squalene synthase (MNXR55919_i), EC 2.5.1.21
   H(+) + 2 Farnesyl diphosphate + NADPH ⇌ 2 diphosphate(3-) + squalene + NADP(+)  (intracellular)
   Genes: CIMG_08115
   KEGG R06223

23. succinate:acceptor oxidoreductase (MNXR56677_i), EC 1.3.99.1
   AH2 + fumarate(2-) ⇌ succinate(2-) + an oxidized electron acceptor  (intracellular)
   Genes: CIMG_02339 or CIMG_03134 or CIMG_05754 or CIMG_06614 or CIMG_06617
   KEGG R00412

24. 3-isopropylmalate dehydratase (MNXR6217_i), EC 4.2.1.33
   (2S)-2-isopropylmalate(2-) ⇌ (2R,3S)-3-isopropylmalate(2-)  (intracellular)
   Genes: CIMG_13255
   KEGG R10170

25. BIOMASS_REACTION
   glycine + L-tyrosine zwitterion + L-aspartate(1-) + L-lysinium(1+) + L-threonine zwitterion + L-isoleucine zwitterion + L-leucine zwitterion + L-valine zwitterion + L-argininium(1+) + L-asparagine zwitterion + glutamate(1-) + L-glutamine zwitterion + L-proline + L-histidine zwitterion + L-alanine zwitterion + L-serine + L-cysteine zwitterion + L-methionine zwitterion + L-phenylalanine + L-tryptophan zwitterion + AMP + GMP(3-) + CMP + UMP(2-) + dAMP + dGMP(2-) + dCMP(2-) + dTMP + glycogen + ATP → ADP + phosphate + biomass  (biomass)

Genes: CIMG_00827, CIMG_04274, CIMG_06430, CIMG_06302, CIMG_09279, CIMG_09637, CIMG_09805, CIMG_03584, CIMG_04081, CIMG_04336, CIMG_10158, CIMG_02107, CIMG_03169, CIMG_08682, CIMG_01166, CIMG_01357, CIMG_01729, CIMG_04016, CIMG_08115, CIMG_02447, CIMG_05459, CIMG_05551, CIMG_08468, CIMG_01597, CIMG_02130, CIMG_02339, CIMG_03134, CIMG_05754, CIMG_06614, CIMG_06617, CIMG_06294, CIMG_09690, CIMG_09691, CIMG_10114, CIMG_08027, CIMG_03106, CIMG_08476, CIMG_13255, CIMG_03310